Organism: Methylorubrum extorquens AM1, genome GCF_000022685.1 (Alphaproteobacteria); 15 of 15 orthologous groups of one pathway present.

- AccA, Acetyl-CoA carboxylase alpha subunit (COG0825; EC 6.4.1.2): MEXAM1_RS24555 (WP_182567907.1, 317 aa)
- AccB, Biotin carboxyl carrier protein (COG0511): MEXAM1_RS04180 (WP_012752228.1, 156 aa), MEXAM1_RS19260 (WP_015857252.1, 1175 aa)
- AccC, Biotin carboxylase (COG0439; EC 6.3.4.14): MEXAM1_RS04185 (WP_003598219.1, 455 aa)
- AccD, Acetyl-CoA carboxylase beta subunit (COG0777; EC 6.4.1.2): MEXAM1_RS00125 (WP_003601014.1, 310 aa), MEXAM1_RS23115 (WP_003603557.1, 307 aa)
- FabD, Malonyl CoA-acyl carrier protein transacylase (COG0331; EC 2.3.1.39): MEXAM1_RS00145 (WP_003607003.1, 307 aa), MEXAM1_RS01780 (WP_003599977.1, 310 aa), MEXAM1_RS25415 (WP_003598540.1, 671 aa)
- FabH, 3-oxoacyl-[acyl-carrier-protein] synthase III (COG0332; EC 2.3.1.41;EC 2.3.1.180): MEXAM1_RS09640 (WP_003598010.1, 326 aa), MEXAM1_RS14155 (WP_003597419.1, 346 aa), MEXAM1_RS14165 (WP_003597416.1, 348 aa)
- FabG, 3-oxoacyl-[acyl-carrier-protein] reductase (COG1028; EC 1.1.1.100): MEXAM1_RS00855 (WP_003597283.1, 248 aa), MEXAM1_RS01785 (WP_012752089.1, 246 aa), MEXAM1_RS03040 (WP_012752156.1, 228 aa), MEXAM1_RS05225 (WP_012752334.1, 240 aa), MEXAM1_RS05305 (WP_003601941.1, 254 aa), MEXAM1_RS05440 (WP_003605511.1, 248 aa), MEXAM1_RS05635 (WP_003604451.1, 285 aa), MEXAM1_RS08720 (WP_012752635.1, 2468 aa), MEXAM1_RS09815 (WP_003603845.1, 249 aa), MEXAM1_RS14170 (WP_003597415.1, 253 aa), MEXAM1_RS15755 (WP_003597959.1, 263 aa), MEXAM1_RS17245 (WP_003602472.1, 246 aa), MEXAM1_RS17505 (WP_003601361.1, 242 aa), MEXAM1_RS18270 (WP_003602863.1, 283 aa), MEXAM1_RS18275 (WP_003602861.1, 284 aa), MEXAM1_RS20325 (WP_043767020.1, 247 aa), MEXAM1_RS21085 (WP_004447071.1, 268 aa), MEXAM1_RS21720 (WP_003601390.1, 290 aa), MEXAM1_RS22195 (WP_041358820.1, 240 aa), MEXAM1_RS23625 (WP_003601890.1, 257 aa), MEXAM1_RS24550 (WP_003603686.1, 261 aa), MEXAM1_RS25395 (WP_003598535.1, 2278 aa), MEXAM1_RS30855 (WP_003596057.1, 247 aa)
- FabA, 3-hydroxymyristoyl/3-hydroxydecanoyl-[acyl carrier protein] dehydratase (COG0764; EC 4.2.1.59): MEXAM1_RS01620 (WP_003604006.1, 179 aa), MEXAM1_RS23640 (WP_003601887.1, 154 aa), MEXAM1_RS24265 (WP_003603892.1, 153 aa)
- FabI, Enoyl-[acyl-carrier-protein] reductase (COG0623; EC 1.3.1.9): MEXAM1_RS01630 (WP_003604003.1, 276 aa), MEXAM1_RS22170 (WP_003605474.1, 275 aa)
- FabB, 3-oxoacyl-[acyl-carrier-protein] synthase (COG0304; EC 2.3.1.41): MEXAM1_RS01625 (WP_012752073.1, 408 aa), MEXAM1_RS01795 (WP_003599984.1, 420 aa), MEXAM1_RS23630 (WP_015857568.1, 428 aa), MEXAM1_RS23635 (WP_003601888.1, 381 aa)
- PaaJ, Acetyl-CoA acetyltransferase (COG0183; EC 2.3.1.9): MEXAM1_RS16330 (WP_003603146.1, 402 aa), MEXAM1_RS17500 (WP_003601364.1, 394 aa)
- FadB, 3-hydroxyacyl-CoA dehydrogenase (COG1250; EC 1.1.1.35): MEXAM1_RS06875 (WP_003601214.1, 293 aa), MEXAM1_RS16315 (WP_003603152.1, 733 aa)
- CaiD, Enoyl-CoA hydratase/carnithine racemase (COG1024; EC 4.2.1.17;EC 4.2.1.149): MEXAM1_RS16315 (WP_003603152.1, 733 aa), MEXAM1_RS18265 (WP_012753423.1, 254 aa), MEXAM1_RS21905 (WP_015857430.1, 386 aa), MEXAM1_RS23070 (WP_003606471.1, 301 aa), MEXAM1_RS24135 (WP_003602251.1, 274 aa), MEXAM1_RS30135 (WP_003606095.1, 304 aa)
- CaiA, Acyl-CoA dehydrogenase (COG1960; EC 1.3.99.-): MEXAM1_RS04395 (WP_012752247.1, 397 aa), MEXAM1_RS04505 (WP_003607256.1, 381 aa), MEXAM1_RS10500 (WP_003597210.1, 562 aa), MEXAM1_RS16335 (WP_003603145.1, 596 aa), MEXAM1_RS16805 (WP_003599373.1, 407 aa), MEXAM1_RS17580 (WP_003601342.1, 358 aa), MEXAM1_RS17640 (WP_003600848.1, 420 aa), MEXAM1_RS18515 (WP_012753442.1, 419 aa), MEXAM1_RS19875 (WP_003605032.1, 391 aa), MEXAM1_RS21210 (WP_003604650.1, 587 aa), MEXAM1_RS22040 (WP_003602406.1, 408 aa), MEXAM1_RS23890 (WP_015824653.1, 400 aa)
- AcpP, Acyl carrier protein (COG0236): MEXAM1_RS01790 (WP_003599981.1, 78 aa), MEXAM1_RS08720 (WP_012752635.1, 2468 aa), MEXAM1_RS17285 (WP_012254677.1, 87 aa), MEXAM1_RS23645 (WP_003601886.1, 98 aa), MEXAM1_RS23895 (WP_003604907.1, 89 aa), MEXAM1_RS25395 (WP_003598535.1, 2278 aa), MEXAM1_RS25405 (WP_003598537.1, 1674 aa), MEXAM1_RS25420 (WP_003598542.1, 87 aa)

Pathway or system: Fatty acids biosynthesis.
